Organism: Schrenkiella parvula
Source: MapMan bin assignment (PLAZA 5.0)

Genes assigned to this bin (2):
- Sp6g03630
- Sp7g19170

MapMan bin: Coenzyme metabolism > iron-sulfur cluster assembly machinery > mitochondrial ISC system > assembly phase > adrenodoxin
Identifier: 7.11.2.1.5
Parent bin: Coenzyme metabolism > iron-sulfur cluster assembly machinery > mitochondrial ISC system > assembly phase
